Organism: Pseudoscardovia suis. Proteins placed by automatic annotation (unreviewed entries).

Sub-pathway: phenylpyruvate from prephenate
Step 1 of 1: prephenate dehydratase (EC 4.2.1.51). Genes: PSSU_0333 (A0A261F0V7)
  prephenate + H(+) = 3-phenylpyruvate + CO2 + H2O [RHEA:21648]

Pathway: L-phenylalanine biosynthesis (amino-acid biosynthesis) in Pseudoscardovia suis.
